Inorganic Ion Transport and Metabolism in Mobilibacterium timonense Marseille P3194
Subsystem of EMBL GEMs Mobilibacterium timonense Marseille P3194, a genome-scale metabolic model of Mobilibacterium timonense Marseille P3194. It holds 26 reactions and 12 genes.
The model file names no subsystems; reactions are grouped by the subsystem or pathway that their identifiers have in BiGG, VMH, KEGG or MetaCyc, so a group may be only a fragment of its pathway.

1. Chloride transport out via proton antiport (2:1) (periplasm) (CLt3_2pp)
   H+ [cytosol] + 2 Chloride [periplasm] -> 2 Chloride [cytosol] + H+ [periplasm]
   Genes: WP_077391755.1

2. Cobalt (Co+2) transport out via proton antiport (periplasm) (COBALT2t3pp)
   Co2+ [cytosol] + H+ [periplasm] -> H+ [cytosol] + Co2+ [periplasm]
   Genes: WP_077391854.1

3. Copper (Cu+2) ABC transporter (periplasm) (CU2abcpp), EC 3.6.3.4
   ATP [cytosol] + Cu2+ [cytosol] + H2O [cytosol] -> ADP [cytosol] + H+ [cytosol] + Phosphate [cytosol] + Cu2+ [periplasm]
   Genes: WP_077391318.1

4. Fe-enterobactin transport via ABC system (periplasm) (FEENTERabcpp), EC 3.6.3.34
   ATP [cytosol] + H2O [cytosol] + Fe-enterobactin [periplasm] -> ADP [cytosol] + Fe-enterobactin [cytosol] + H+ [cytosol] + Phosphate [cytosol]

5. Fe-enterobactin reduction (Fe(III)-unloading) (FEENTERR1)
   FADH2 + 2 Fe-enterobactin -> 2 Enterochelin + FAD + 2 Fe2+ + 2 H+  (cytosol)

6. Iron (Fe+2) transport out via proton antiport (periplasm) (FE2t3pp)
   Fe2+ [cytosol] + H+ [periplasm] -> H+ [cytosol] + Fe2+ [periplasm]
   Genes: WP_077391854.1

7. Ferroxidase (FEROpp), EC 1.16.3.1
   4 Fe2+ + 4 H+ + O2 -> 4 Fe3+ + 2 H2O  (periplasm)

8. Enterochelin transport (secretion periplasm) (FEENTERtex)
   Enterochelin [periplasm] + H+ [periplasm] -> H+ [cytosol] + Enterochelin [extracellular space]

9. Magnesium (Mg+2) ABC transporter (ubtake, periplasm) (MG2uabcpp), EC 3.6.3.2
   ATP [cytosol] + H2O [cytosol] + Magnesium [periplasm] -> ADP [cytosol] + H+ [cytosol] + Magnesium [cytosol] + Phosphate [cytosol]
   Genes: WP_077390016.1 or WP_077390586.1 or WP_077390903.1

10. Sodium proton antiporter (H:NA is 1.5) (periplasm) (NAt3_1p5pp)
   2 Sodium [cytosol] + 3 H+ [periplasm] -> 3 H+ [cytosol] + 2 Sodium [periplasm]

11. Ammonia reversible transport (periplasm) (NH4tpp)
   Ammonium [periplasm] <-> Ammonium [cytosol]
   Genes: none (spontaneous)

12. O2 transport via diffusion (periplasm) (O2tpp)
   O2 [periplasm] <-> O2 [cytosol]
   Genes: none (spontaneous)

13. Salmochelin S4 Fe III transport via ABC system periplasm (SALCHS4FEabcpp)
   ATP [cytosol] + H2O [cytosol] + Salmochelin-S4-Fe-III [periplasm] -> ADP [cytosol] + H+ [cytosol] + Phosphate [cytosol] + Salmochelin-S4-Fe-III [cytosol]

14. Salmochelin S4 Fe III reduction Fe III unloading (SALCHS4FER1)
   FADH2 + 2 Salmochelin-S4-Fe-III -> FAD + 2 Fe2+ + 2 H+ + 2 Salmochelin-S4  (cytosol)

15. Salmochelin S4 transport secretion periplasm (SALCHS4tex)
   H+ [periplasm] + Salmochelin-S4 [periplasm] -> H+ [cytosol] + Salmochelin-S4 [extracellular space]

16. Cadmium (Cd+2) transport out via proton antiport (periplasm) (CD2t3pp)
   Cadmium [cytosol] + H+ [periplasm] -> H+ [cytosol] + Cadmium [periplasm]
   Genes: WP_077391854.1

17. Cadmium (+2) transport in via permease (no H+) (CD2tpp)
   Cadmium [periplasm] -> Cadmium [cytosol]

18. Potassium transport in via proton symport (periplasm) (Kt2pp)
   H+ [periplasm] + Potassium [periplasm] -> H+ [cytosol] + Potassium [cytosol]
   Genes: WP_077391227.1

19. Potassium transport out via proton antiport (periplasm) (Kt3pp)
   Potassium [cytosol] + H+ [periplasm] -> H+ [cytosol] + Potassium [periplasm]
   Genes: WP_077390980.1

20. Manganese (Mn+2) transport out via proton antiport (periplasm) (MN2t3pp)
   Mn2+ [cytosol] + H+ [periplasm] -> H+ [cytosol] + Mn2+ [periplasm]
   Genes: WP_077391854.1

21. Manganese Mn2 transport via ABC system periplasm (MNabc_1), EC 3.6.3.35
   ATP [cytosol] + H2O [cytosol] + Mn2+ [periplasm] -> ADP [cytosol] + H+ [cytosol] + Mn2+ [cytosol] + Phosphate [cytosol]
   Genes: WP_077390232.1 and WP_077390235.1 and WP_077390238.1

22. Nickle (Ni+2) transport out via proton antiport (periplasm) (NI2t3pp)
   Nickel [cytosol] + H+ [periplasm] -> H+ [cytosol] + Nickel [periplasm]
   Genes: WP_077391854.1

23. Nickel (+2) transport in via permease (no H+) (NI2tpp)
   Nickel [periplasm] -> Nickel [cytosol]

24. Zinc (Zn+2) ABC transporter, efflux (periplasm) (ZN2abcpp), EC 3.6.3.5
   ATP [cytosol] + H2O [cytosol] + Zinc [cytosol] -> ADP [cytosol] + H+ [cytosol] + Phosphate [cytosol] + Zinc [periplasm]
   Genes: WP_077391575.1

25. Zinc (Zn+2) transport via ABC system (periplasm) (ZNabcpp), EC 3.6.3.5
   ATP [cytosol] + H2O [cytosol] + Zinc [periplasm] -> ADP [cytosol] + H+ [cytosol] + Phosphate [cytosol] + Zinc [cytosol]
   Genes: WP_077390232.1 and WP_077390235.1 and WP_077390238.1

26. Zinc (Zn+2) transport out via proton antiport (periplasm) (ZN2t3pp)
   Zinc [cytosol] + H+ [periplasm] -> H+ [cytosol] + Zinc [periplasm]
   Genes: WP_077391854.1